Purine salvage in Faecalibaculum rodentium ALO17

Genome GCF_001564455.1 (Erysipelotrichia); 3 of 5 orthologous groups present.

- DeoD, Purine-nucleoside phosphorylase (COG0813; EC 2.4.2.1): aalo17_RS00635 (WP_067554192.1, 234 aa)
  (1) a purine D-ribonucleoside + phosphate = a purine nucleobase + alpha-D-ribose 1-phosphate. (2) a purine 2'-deoxy-D-ribonucleoside + phosphate = a purine nucleobase + 2-deoxy-alpha-D-ribose 1-phosphate
- Apt, Adenine/guanine phosphoribosyltransferases (COG0503; EC 2.4.2.7): aalo17_RS04615 (WP_067556142.1, 173 aa), aalo17_RS07975 (WP_067560182.1, 192 aa)
  AMP + diphosphate = 5-phospho-alpha-D-ribose 1-diphosphate + adenine
- HptA, Hypoxanthine-guanine phosphoribosyltransferase (COG0634; EC 2.4.2.8): aalo17_RS11985 (WP_067559865.1, 183 aa)
  IMP + diphosphate = hypoxanthine + 5-phospho-alpha-D-ribose 1-diphosphate
Not found in this genome: XapA (COG0005), Hpt1 (COG2236)
